Organism: Physcomitrium patens
Source: MapMan bin assignment (MapMan store resource 542)

M3-class metalloprotease (3):
pp3c16_10250v3.1, pp3c18_20030v3.1, pp3c19_17580v3.1

M8-class metalloprotease (4):
pp3c9_8900v3.1 pp3c1_5940v3.1 pp3c15_10300v3.1 pp3c1_5980v3.1

M10-class metalloprotease (2):
pp3c6_6760v3.1, pp3c8_14810v3.1

M16-class (9):
pp3c10_5860v3.1, pp3c14_4240v3.1, pp3c14_4243v3.1, pp3c16_8340v3.1, pp3c19_10200v3.1, pp3c1_4220v3.1, pp3c22_21190v3.1, pp3c5_6610v3.1, pp3c5_8950v3.1

M48-class (3):
pp3c12_25070v3.1, pp3c23_3440v3.1, pp3c4_3300v3.1

Aminopeptidase (23):
pp3c10_17130v3.1, pp3c15_1150v3.1, pp3c16_8880v3.1, pp3c17_7960v3.1, pp3c18_20510v3.1, pp3c18_2250v3.1, pp3c18_2370v3.1, pp3c19_20030v3.1, pp3c19_6990v3.1, pp3c21_22170v3.1, pp3c21_22630v3.1, pp3c22_2630v3.1, pp3c26_1330v3.1, pp3c3_36580v3.1, pp3c7_20460v3.1, pp3c8_19170v3.1, pp3c9_1240v3.1, pp3c9_1530v3.1, pp3c9_9110v3.1, pp3s30_790v3.1, pp3s34_180v3.1, pp3s34_741v3.1, pp3s46_160v3.1

Carboxypeptidase (11):
pp3c11_25820v3.1 pp3c15_14500v3.1 pp3c16_14030v3.1 pp3c20_16570v3.1 pp3c24_6510v3.1 pp3c24_6511v3.1 pp3c27_7150v3.1 pp3c6_12100v3.1 pp3c8_14530v3.1 pp3c8_14531v3.1 pp3c9_12500v3.1

FtsH endopeptidase (17):
pp3c11_1240v3.1, pp3c12_22830v3.1, pp3c1_2390v3.1, pp3c20_15780v3.1, pp3c20_5760v3.1, pp3c20_7080v3.1, pp3c23_14660v3.1, pp3c23_14665v3.1, pp3c23_7140v3.1, pp3c23_7144v3.1, pp3c23_8400v3.1, pp3c24_15420v3.1, pp3c2_30820v3.1, pp3c5_23480v3.1, pp3c6_6210v3.1, pp3c8_25300v3.1, pp3c9_8950v3.1

MapMan bin: Protein homeostasis > proteolysis > metallopeptidase activities
Identifier: 19.4.5
Parent bin: Protein homeostasis > proteolysis
Child terms with annotated genes: Protein homeostasis > proteolysis > metallopeptidase activities > M3-class metalloprotease (Thimet) (3); Protein homeostasis > proteolysis > metallopeptidase activities > M8-class metalloprotease (Leishmanolysin) (4); Protein homeostasis > proteolysis > metallopeptidase activities > M10-class metalloprotease (Matrixin) (2); Protein homeostasis > proteolysis > metallopeptidase activities > M16-class metallopeptidase activities (9); Protein homeostasis > proteolysis > metallopeptidase activities > M48-class metallopeptidase activities (3); Protein homeostasis > proteolysis > metallopeptidase activities > aminopeptidase activities (23); Protein homeostasis > proteolysis > metallopeptidase activities > carboxypeptidase activities (11); Protein homeostasis > proteolysis > metallopeptidase activities > FtsH endopeptidase activities (17)
